Photosynthesis > photophosphorylation > chlororespiration > NADH dehydrogenase-like (NDH) complex > membrane subcomplex M > component NdhC
Dioscorea dumetorum, MapMan bin assignment (PLAZA 5.0)

Identifier: 1.1.8.1.1.3
Parent bin: Photosynthesis > photophosphorylation > chlororespiration > NADH dehydrogenase-like (NDH) complex > membrane subcomplex M

Genes assigned to this bin (1):
- DDU581G0012
